KBase model GCF_000196655.1: Methane metabolism
Organism: Methanohalobium evestigatum Z-7303
10 reactions and 21 genes.
The model file names no subsystems; reactions are grouped by the subsystem or pathway that their identifiers have in BiGG, VMH, KEGG or MetaCyc, so a group may be only a fragment of its pathway.

1. D-Fructose-1,6-bisphosphate 1-phosphohydrolase, EC 3.1.3.11
   H2O + D-fructose-1,6-bisphosphate ⇌ Phosphate + D-fructose-6-phosphate  (cytosol)
   Genes: glpX [METEV_RS09675] or fbp [METEV_RS01420]

2. D-arabino-hex-3-ulose-6-phosphate isomerase, EC 5.3.1.27
   D-arabino-6-Phospho-hex-3-ulose ⇌ D-fructose-6-phosphate  (cytosol)
   Genes: hxlB [METEV_RS08885]

3. D-fructose-1,6-bisphosphate D-glyceraldehyde-3-phosphate-lyase (glycerone-phosphate-forming), EC 4.1.2.13
   D-fructose-1,6-bisphosphate ⇌ Glycerone-phosphate + Glyceraldehyde3-phosphate  (cytosol)
   Genes: METEV_RS00605

4. 5,10-Methylenetetrahydromethanopterin:coenzyme-F420 oxidoreductase, EC 1.5.98.2, 1.5.99.11
   Reduced coenzyme F420 + 5,10-Methylenetetrahydromethanopterin ⇌ Coenzyme F420 + 5-Methyl-H4MPT  (cytosol)
   Genes: mer [METEV_RS10715]

5. 5,10-Methylenetetrahydromethanopterin:coenzyme-F420 oxidoreductase, EC 1.12.98.2, 1.5.98.1, 1.5.99.9
   H+ + Coenzyme F420 + 5,10-Methylenetetrahydromethanopterin ⇌ Reduced coenzyme F420 + 5,10-Methenyltetrahydromethanopterin  (cytosol)
   Genes: METEV_RS08615

6. 5,10-Methenyltetrahydromethanopterin 10-hydrolase (decyclizing), EC 3.5.4.27
   H2O + 5,10-Methenyltetrahydromethanopterin ⇌ H+ + 5-Formyl-H4MPT  (cytosol)
   Genes: mch [METEV_RS08030]

7. Formylmethanofuran:5,6,7,8-tetrahydromethanopterin 5-formyltransferase, EC 2.3.1.101
   Methanofuran + 5-Formyl-H4MPT → H+ + Formylmethanofuran + H4MPT  (cytosol)
   Genes: fhcD [METEV_RS09155]

8. 5-Methyl-5,6,7,8-tetrahydromethanopterin:2-mercaptoethanesulfonate 2-methyltransferas, EC 2.1.1.86
   CoM + 5-Methyl-H4MPT ⇌ H4MPT + Methyl CoM  (cytosol)
   Genes: mtrG [METEV_RS10130] or METEV_RS10125 or mtrE [METEV_RS10100] or mtrA [METEV_RS10120] or mtrH [METEV_RS10135] or mtrD [METEV_RS10105] or mtrC [METEV_RS10110]

9. 2-(Methylthio)ethanesulfonate:N-(7-thioheptanoyl)-3-O-phosphothreonine S-(2-sulfoethyl)thiotransferase, EC 2.8.4.1
   Methyl CoM + HTP ⇌ H+ + Methane + CoM-S-S-CoB  (cytosol)
   Genes: mcrG [METEV_RS04475] or mcrA [METEV_RS04470] or mcrB [METEV_RS04490]

10. Coenzyme B:coenzyme M:methanophenazine oxidoreductase, EC 1.8.98.1
   H+ + CoM-S-S-CoB + Dihydromethanophenazine → CoM + HTP + Methanophenazine  (cytosol)
   Genes: hdrB [METEV_RS07345] or hdrC [METEV_RS07350] or hdrA2 [METEV_RS07185]

Genes: glpX, fbp, METEV_RS00605, mer, hdrB, hdrC, hdrA2, fhcD, mcrG, mcrA, mcrB, mtrG, METEV_RS10125, mtrE, mtrA, mtrH, mtrD, mtrC, hxlB, METEV_RS08615, mch